A KEGG organism pathway
Organism: Yarrowia lipolytica (Eukaryotes > Fungi > Ascomycetes > Dipodascomycetes)
Genes are placed on KEGG's reference pathway by orthology. The organism may not use every step.

Reactions
- Dolichyl phosphate D-mannose + [Protein]-L-serine <=> Dolichyl phosphate + G13027 (R07620, EC 2.4.1.109). Catalysed by dolichyl-phosphate-mannose-protein mannosyltransferase: YALI2_B00358g (2909608), YALI2_D00907g (2910429), YALI2_E01459g (2911544), YALI2_E00134g (2912341).
- GDP-D-mannose + G13027 <=> GDP + G10737 (R09300, EC 2.4.1.-). Catalysed by alpha 1,2-mannosyltransferase: YALI2_A00100g (2905891).
- GDP-D-mannose + G10737 <=> GDP + G10842 (R09301, EC 2.4.1.-). Catalysed by alpha 1,2-mannosyltransferase: YALI2_A00100g.

This pathway is Other types of O-glycan biosynthesis - Yarrowia lipolytica.
KEGG pathway yli00514
Class: Metabolism > Glycan biosynthesis and metabolism

O-linked glycosylation is the attachment of monosaccharides to the hydroxyl groups of amino acids, mostly serine and threonine, and is found in eukaryotes, archaea and bacteria. O-glycans exhibit diverse types of modifications where the innermost monosaccharide is N-acetylgalactosamine (map00512), mannose in mammals (map00515), and others (this map) including N-acetylglucosamine, fucose, glucose, galactose, mannose in yeast and arabinose in plants.
